PUSL1
Organism: Homo sapiens
Evidence: text mining, prediction, high-throughput screens or automatic expansion of pathway diagrams; not curated as such by hand
Identifier: Q8N0Z8
Protein name: tRNA pseudouridine synthase-like 1

Text-mined or predicted regulation:
Transcription factors without a cited paper, each regulates transcription of PUSL1: CEBPB, E2F1 [ENCODE-proximal]; EGR1, ZNF263 [PAZAR, DoRothEA confidence D]